TRNA-queuosine biosynthesis in Solimonas terrae

Class: tRNA modification. Proteins placed by automatic annotation (unreviewed entries).

Member: preQ1 synthase (EC 1.7.1.13). Genes: queF (G7Y85_15405, A0A6M2BW04)
  7-aminomethyl-7-carbaguanine + 2 NADP(+) = 7-cyano-7-carbaguanine + 2 NADPH + 3 H(+) [RHEA:13409]
Member: tRNA-guanosine(34) preQ1 transglycosylase (EC 2.4.2.29). Genes: tgt (G7Y85_07040, A0A6M2BQL9)
  7-aminomethyl-7-carbaguanine + guanosine(34) in tRNA = 7-aminomethyl-7-carbaguanosine(34) in tRNA + guanine [RHEA:24104]
Member: S-adenosylmethionine:tRNA ribosyltransferase-isomerase (EC 2.4.99.17). Genes: queA (G7Y85_07030, A0A6M2BR41)
  7-aminomethyl-7-carbaguanosine(34) in tRNA + S-adenosyl-L-methionine = epoxyqueuosine(34) in tRNA + adenine + L-methionine + 2 H(+) [RHEA:32155]
Member: epoxyqueuosine reductase (EC 1.17.99.6). Genes: queH (G7Y85_16430, A0A6M2BVH0)
  epoxyqueuosine(34) in tRNA + AH2 = queuosine(34) in tRNA + A + H2O [RHEA:32159]
